UMP biosynthesis via de novo pathway in Carnobacterium maltaromaticum LMA28

Class: Pyrimidine metabolism. Proteins placed by automatic annotation (unreviewed entries).

Sub-pathway: (S)-dihydroorotate from bicarbonate
Step 1 of 3: carbamoyl-phosphate synthase (glutamine-hydrolyzing) (EC 6.3.5.5); glutaminase (EC 3.5.1.2). Genes: carA (BN424_1715, K8ERG5)
  hydrogencarbonate + L-glutamine + 2 ATP + H2O = carbamoyl phosphate + L-glutamate + 2 ADP + phosphate + 2 H(+) [RHEA:18633]
  L-glutamine + H2O = L-glutamate + NH4(+) [RHEA:15889]
Step 1 of 3: carbamoyl-phosphate synthase (glutamine-hydrolyzing) (EC 6.3.5.5); carbamoyl-phosphate synthase (ammonia) (EC 6.3.4.16). Genes: carB (BN424_1714, K8E457)
  hydrogencarbonate + L-glutamine + 2 ATP + H2O = carbamoyl phosphate + L-glutamate + 2 ADP + phosphate + 2 H(+) [RHEA:18633]
  hydrogencarbonate + NH4(+) + 2 ATP = carbamoyl phosphate + 2 ADP + phosphate + 2 H(+) [RHEA:18029]
Step 2 of 3: aspartate carbamoyltransferase (EC 2.1.3.2). Genes: pyrB (BN424_1717, K8EH20)
  carbamoyl phosphate + L-aspartate = N-carbamoyl-L-aspartate + phosphate + H(+) [RHEA:20013]
Step 3 of 3: dihydroorotase (EC 3.5.2.3). Genes: pyrC (BN424_1716, K8E407)
  (S)-dihydroorotate + H2O = N-carbamoyl-L-aspartate + H(+) [RHEA:24296]

Sub-pathway: orotate from (S)-dihydroorotate (NAD(+) route)
Step 1 of 1: dihydroorotate dehydrogenase (NAD(+)) (EC 1.3.1.14). Genes: pyrDB (BN424_1712, K8E458)
  (S)-dihydroorotate + NAD(+) = orotate + NADH + H(+) [RHEA:13513]
  (S)-dihydroorotate + A = orotate + AH2 [RHEA:18073]

Sub-pathway: UMP from orotate
Step 1 of 2: orotate phosphoribosyltransferase (EC 2.4.2.10). Genes: pyrE (BN424_1710, K8ERG2)
  orotidine 5'-phosphate + diphosphate = orotate + 5-phospho-alpha-D-ribose 1-diphosphate [RHEA:10380]
Step 2 of 2: orotidine-5'-phosphate decarboxylase (EC 4.1.1.23). Genes: pyrF (BN424_1711, K8E403)
  orotidine 5'-phosphate + H(+) = UMP + CO2 [RHEA:11596]

Not placed at a step:
Other members. Genes: pyrK (BN424_1713, K8E476)
